EMBL GEMs Aquimarina agarilytica ZC1: Glycerophospholipid metabolism
Organism: Aquimarina agarilytica ZC1
73 reactions and 8 genes.
The model file names no subsystems; reactions are grouped by the subsystem or pathway that their identifiers have in BiGG, VMH, KEGG or MetaCyc, so a group may be only a fragment of its pathway.

- 2-Acyl-sn-glycero-3-phosphoglycerol (n-C18:0) + ATP + Octadecanoate (n-C18:0) → AMP + Phosphatidylglycerol (dioctadecanoyl, n-C18:0) + Diphosphate in the cytosol. 2-acyl-glycerophospho-glycerol acyltransferase (n-C18:0), no gene assigned.
- 1,2-Diacyl-sn-glycerol (dihexadec-9-enoyl, n-C16:1) + ATP → ADP + H+ + 1,2-dihexadec-9-enoyl-sn-glycerol 3-phosphate in the cytosol. Diacylglycerol kinase (n-C16:1), no gene assigned.
- CTP + H+ + 1,2-dihexadec-9-enoyl-sn-glycerol 3-phosphate → CDP-1,2-dihexadec-9-enoylglycerol + Diphosphate in the cytosol. CDP-diacylglycerol synthetase (n-C16:1) (EC 2.7.7.41), encoded by WP_010182176.1 or WP_029209530.1.
- CDP-1,2-dihexadec-9-enoylglycerol + Glycerol 3-phosphate → CMP + H+ + Phosphatidylglycerophosphate (dihexadec-9-enoyl, n-C16:1) in the cytosol. Phosphatidylglycerol synthase (n-C16:1) (EC 2.7.8.5), no gene assigned.
- CDP-1,2-dihexadec-9-enoylglycerol + L-Serine → CMP + H+ + Phosphatidylserine (dihexadec-9-enoyl, n-C16:1) in the cytosol. Phosphatidylserine syntase (n-C16:1) (EC 2.7.8.8), encoded by WP_010178242.1.
- H+ + Phosphatidylserine (dihexadec-9-enoyl, n-C16:1) → CO2 + Phosphatidylethanolamine (dihexadec-9enoyl, n-C16:1) in the cytosol. Phosphatidylserine decarboxylase (n-C16:1) (EC 4.1.1.65), encoded by WP_010180179.1.
- 1,2-Diacyl-sn-glycerol (dioctadec-11-enoyl, n-C18:1) + ATP → ADP + H+ + 1,2-dioctadec-11-enoyl-sn-glycerol 3-phosphate in the cytosol. Diacylglycerol kinase (n-C18:1), no gene assigned.
- CTP + H+ + 1,2-dioctadec-11-enoyl-sn-glycerol 3-phosphate → CDP-1,2-dioctadec-11-enoylglycerol + Diphosphate in the cytosol. CDP-diacylglycerol synthetase (n-C18:1) (EC 2.7.7.41), encoded by WP_010182176.1 or WP_029209530.1.
- CDP-1,2-dioctadec-11-enoylglycerol + Glycerol 3-phosphate → CMP + H+ + Phosphatidylglycerophosphate (dioctadec-11-enoyl, n-C18:1) in the cytosol. Phosphatidylglycerol synthase (n-C18:1) (EC 2.7.8.5), no gene assigned.
- CDP-1,2-dioctadec-11-enoylglycerol + L-Serine → CMP + H+ + Phosphatidylserine (dioctadec-11-enoyl, n-C18:1) in the cytosol. Phosphatidylserine syntase (n-C18:1) (EC 2.7.8.8), encoded by WP_010178242.1.
- H+ + Phosphatidylserine (dioctadec-11-enoyl, n-C18:1) → CO2 + Phosphatidylethanolamine (dioctadec-11-enoyl, n-C18:1) in the cytosol. Phosphatidylserine decarboxylase (n-C18:1) (EC 4.1.1.65), encoded by WP_010180179.1.
- 2-octadec-11-enoyl-sn-glycerol 3-phosphate + H2O → Glycerol 3-phosphate + 2 H+ + Octadecenoate (n-C18:1) in the cytosol. Lysophospholipase L2 (2-acylglycerophosphotidate, n-C18:1), no gene assigned.
- Dodecanoyl-ACP (n-C12:0ACP) + Glycerol 3-phosphate → 1-dodecanoyl-sn-glycerol 3-phosphate + Acyl carrier protein in the cytosol. Glycerol-3-phosphate acyltransferase (C12:0) (EC 2.3.1.15), no gene assigned.
- 1-dodecanoyl-sn-glycerol 3-phosphate + Dodecanoyl-ACP (n-C12:0ACP) → Acyl carrier protein + 1,2-didodecanoyl-sn-glycerol 3-phosphate in the cytosol. 1-tetradecanoyl-sn-glycerol 3-phosphate O-acyltransferase (n-C12:0) (EC 2.3.1.51), encoded by WP_010182082.1.
- CTP + H+ + 1,2-didodecanoyl-sn-glycerol 3-phosphate → CDP-1,2-didodecanoylglycerol + Diphosphate in the cytosol. CDP-diacylglycerol synthetase (n-C12:0) (EC 2.7.7.41), encoded by WP_010182176.1 or WP_029209530.1.
- CDP-1,2-didodecanoylglycerol + L-Serine → CMP + H+ + Phosphatidylserine (didodecanoyl, n-C12:0) in the cytosol. Phosphatidylserine syntase (n-C12:0) (EC 2.7.8.8), encoded by WP_010178242.1.
- H+ + Phosphatidylserine (didodecanoyl, n-C12:0) → CO2 + Phosphatidylethanolamine (didodecanoyl, n-C12:0) in the cytosol. Phosphatidylserine decarboxylase (n-C12:0) (EC 4.1.1.65), encoded by WP_010180179.1.
- Glycerol 3-phosphate + Myristoyl-ACP (n-C14:0ACP) → 1-tetradecanoyl-sn-glycerol 3-phosphate + Acyl carrier protein in the cytosol. Glycerol-3-phosphate acyltransferase (C14:0) (EC 2.3.1.15), no gene assigned.
- 1-tetradecanoyl-sn-glycerol 3-phosphate + Myristoyl-ACP (n-C14:0ACP) → Acyl carrier protein + 1,2-ditetradecanoyl-sn-glycerol 3-phosphate in the cytosol. 1-tetradecanoyl-sn-glycerol 3-phosphate O-acyltransferase (n-C14:0) (EC 2.3.1.51), encoded by WP_010182082.1.
- CTP + H+ + 1,2-ditetradecanoyl-sn-glycerol 3-phosphate → CDP-1,2-ditetradecanoylglycerol + Diphosphate in the cytosol. CDP-diacylglycerol synthetase (n-C14:0) (EC 2.7.7.41), encoded by WP_010182176.1 or WP_029209530.1.
- CDP-1,2-ditetradecanoylglycerol + L-Serine → CMP + H+ + Phosphatidylserine (ditetradecanoyl, n-C14:0) in the cytosol. Phosphatidylserine syntase (n-C14:0), encoded by WP_010178242.1.
- H+ + Phosphatidylserine (ditetradecanoyl, n-C14:0) → CO2 + Phosphatidylethanolamine (ditetradecanoyl, n-C14:0) in the cytosol. Phosphatidylserine decarboxylase (n-C14:0), encoded by WP_010180179.1.
- Glycerol 3-phosphate + Cis-tetradec-7-enoyl-[acyl-carrier protein] (n-C14:1) → 1-tetradec-7-enoyl-sn-glycerol 3-phosphate + Acyl carrier protein in the cytosol. Glycerol-3-phosphate acyltransferase (C14:1) (EC 2.3.1.15), no gene assigned.
- 1-tetradec-7-enoyl-sn-glycerol 3-phosphate + Cis-tetradec-7-enoyl-[acyl-carrier protein] (n-C14:1) → Acyl carrier protein + 1,2-ditetradec-7-enoyl-sn-glycerol 3-phosphate in the cytosol. 1-tetradec-7-enoyl-sn-glycerol 3-phosphate O-acyltransferase (n-C14:1) (EC 2.3.1.51), encoded by WP_010182082.1.
- CTP + H+ + 1,2-ditetradec-7-enoyl-sn-glycerol 3-phosphate → CDP-1,2-ditetradec-7-enoylglycerol + Diphosphate in the cytosol. CDP-diacylglycerol synthetase (n-C14:1) (EC 2.7.7.41), encoded by WP_029209530.1.
- CDP-1,2-ditetradec-7-enoylglycerol + L-Serine → CMP + H+ + Phosphatidylserine (ditetradec-7-enoyl, n-C14:1) in the cytosol. Phosphatidylserine syntase (n-C14:1), no gene assigned.
- H+ + Phosphatidylserine (ditetradec-7-enoyl, n-C14:1) → CO2 + Phosphatidylethanolamine (ditetradec-7-enoyl, n-C14:1) in the cytosol. Phosphatidylserine decarboxylase (n-C14:1), encoded by WP_010180179.1.
- Glycerol 3-phosphate + Palmitoyl-ACP (n-C16:0ACP) → 1-hexadecanoyl-sn-glycerol 3-phosphate + Acyl carrier protein in the cytosol. Glycerol-3-phosphate acyltransferase (C16:0) (EC 2.3.1.15), no gene assigned.
- 1-hexadecanoyl-sn-glycerol 3-phosphate + Palmitoyl-ACP (n-C16:0ACP) → Acyl carrier protein + 1,2-dihexadecanoyl-sn-glycerol 3-phosphate in the cytosol. 1-hexadecanoyl-sn-glycerol 3-phosphate O-acyltransferase (n-C16:0) (EC 2.3.1.51), encoded by WP_010182082.1 or WP_029209422.1.
- CTP + H+ + 1,2-dihexadecanoyl-sn-glycerol 3-phosphate → CDP-1,2-dihexadecanoylglycerol + Diphosphate in the cytosol. CDP-diacylglycerol synthetase (n-C16:0) (EC 2.7.7.41), encoded by WP_010182176.1 or WP_029209530.1.
- CDP-1,2-dihexadecanoylglycerol + L-Serine → CMP + H+ + Phosphatidylserine (dihexadecanoyl, n-C16:0) in the cytosol. Phosphatidylserine syntase (n-C16:0) (EC 2.7.8.8), encoded by WP_010178242.1.
- H+ + Phosphatidylserine (dihexadecanoyl, n-C16:0) → CO2 + Phosphatidylethanolamine (dihexadecanoyl, n-C16:0) in the cytosol. Phosphatidylserine decarboxylase (n-C16:0) (EC 4.1.1.65), encoded by WP_010180179.1.
- Glycerol 3-phosphate + Cis-hexadec-9-enoyl-[acyl-carrier protein] (n-C16:1) → 1-hexadec-9-enoyl-sn-glycerol 3-phosphate + Acyl carrier protein in the cytosol. Glycerol-3-phosphate acyltransferase (C16:1) (EC 2.3.1.15), no gene assigned.
- 1-hexadec-9-enoyl-sn-glycerol 3-phosphate + Cis-hexadec-9-enoyl-[acyl-carrier protein] (n-C16:1) → Acyl carrier protein + 1,2-dihexadec-9-enoyl-sn-glycerol 3-phosphate in the cytosol. 1-hexadec-7-enoyl-sn-glycerol 3-phosphate O-acyltransferase (n-C16:1) (EC 2.3.1.51), encoded by WP_010182082.1.
- Glycerol 3-phosphate + Octadecanoyl-ACP (n-C18:0ACP) → 1-octadecanoyl-sn-glycerol 3-phosphate + Acyl carrier protein in the cytosol. Glycerol-3-phosphate acyltransferase (C18:0) (EC 2.3.1.15), no gene assigned.
- 1-octadecanoyl-sn-glycerol 3-phosphate + Octadecanoyl-ACP (n-C18:0ACP) → Acyl carrier protein + 1,2-dioctadecanoyl-sn-glycerol 3-phosphate in the cytosol. 1-octadecanoyl-sn-glycerol 3-phosphate O-acyltransferase (n-C18:0) (EC 2.3.1.51), encoded by WP_010182082.1.
- CTP + H+ + 1,2-dioctadecanoyl-sn-glycerol 3-phosphate → CDP-1,2-dioctadecanoylglycerol + Diphosphate in the cytosol. CDP-diacylglycerol synthetase (n-C18:0) (EC 2.7.7.41), encoded by WP_010182176.1 or WP_029209530.1.
- CDP-1,2-dioctadecanoylglycerol + L-Serine → CMP + H+ + Phosphatidylserine (dioctadecanoyl, n-C18:0) in the cytosol. Phosphatidylserine syntase (n-C18:0) (EC 2.7.8.8), encoded by WP_010178242.1.
- H+ + Phosphatidylserine (dioctadecanoyl, n-C18:0) → CO2 + Phosphatidylethanolamine (dioctadecanoyl, n-C18:0) in the cytosol. Phosphatidylserine decarboxylase (n-C18:0) (EC 4.1.1.65), encoded by WP_010180179.1.
- Glycerol 3-phosphate + Cis-octadec-11-enoyl-[acyl-carrier protein] (n-C18:1) → 1-octadec-11-enoyl-sn-glycerol 3-phosphate + Acyl carrier protein in the cytosol. Glycerol-3-phosphate acyltransferase (C18:1) (EC 2.3.1.15), no gene assigned.
- 1-octadec-11-enoyl-sn-glycerol 3-phosphate + Cis-octadec-11-enoyl-[acyl-carrier protein] (n-C18:1) → Acyl carrier protein + 1,2-dioctadec-11-enoyl-sn-glycerol 3-phosphate in the cytosol. 1-octadec-7-enoyl-sn-glycerol 3-phosphate O-acyltransferase (n-C18:1) (EC 2.3.1.51), encoded by WP_010182082.1.
- 2-Acyl-sn-glycero-3-phosphoethanolamine (n-C12:0) + H2O → Dodecanoate (n-C12:0) + Sn-Glycero-3-phosphoethanolamine + H+ in the cytosol. Lysophospholipase L2 (2-acylglycerophosphoethanolamine, n-C12:0), no gene assigned.
- 2-Acyl-sn-glycero-3-phosphoglycerol (n-C12:0) + ATP + Dodecanoate (n-C12:0) → AMP + Phosphatidylglycerol (didodecanoyl, n-C12:0) + Diphosphate in the cytosol. 2-acyl-glycerophospho-glycerol acyltransferase (n-C12:0), no gene assigned.
- Sn-Glycero-3-phosphoethanolamine + H2O → Ethanolamine + Glycerol 3-phosphate + H+ in the cytosol. Glycerophosphodiester phosphodiesterase (Glycerophosphoethanolamine) (EC 3.1.4.46), encoded by WP_010180087.1 or WP_010183005.1.
- 2-Acyl-sn-glycero-3-phosphoethanolamine (n-C14:0) + H2O → Sn-Glycero-3-phosphoethanolamine + H+ + Tetradecanoate (n-C14:0) in the cytosol. Lysophospholipase L2 (2-acylglycerophosphoethanolamine, n-C14:0), no gene assigned.
- 2-Acyl-sn-glycero-3-phosphoglycerol (n-C14:0) + ATP + Tetradecanoate (n-C14:0) → AMP + Phosphatidylglycerol (ditetradecanoyl, n-C14:0) + Diphosphate in the cytosol. 2-acyl-glycerophospho-glycerol acyltransferase (n-C14:0), no gene assigned.
- 2-Acyl-sn-glycero-3-phosphoethanolamine (n-C14:1) + H2O → Sn-Glycero-3-phosphoethanolamine + H+ + Tetradecenoate (n-C14:1) in the cytosol. Lysophospholipase L2 (2-acylglycerophosphoethanolamine, n-C14:1), no gene assigned.
- 2-Acyl-sn-glycero-3-phosphoethanolamine (n-C16:0) + H2O → Sn-Glycero-3-phosphoethanolamine + H+ + Hexadecanoate (n-C16:0) in the cytosol. Lysophospholipase L2 (2-acylglycerophosphoethanolamine, n-C16:0) (EC 3.1.1.5), no gene assigned.
- 2-Acyl-sn-glycero-3-phosphoglycerol (n-C16:0) + ATP + Hexadecanoate (n-C16:0) → AMP + Phosphatidylglycerol (dihexadecanoyl, n-C16:0) + Diphosphate in the cytosol. 2-acyl-glycerophospho-glycerol acyltransferase (n-C16:0), no gene assigned.
- 2-Acyl-sn-glycero-3-phosphoethanolamine (n-C16:1) + H2O → Sn-Glycero-3-phosphoethanolamine + H+ + Hexadecenoate (n-C16:1) in the cytosol. Lysophospholipase L2 (2-acylglycerophosphoethanolamine, n-C16:1), no gene assigned.
- 2-Acyl-sn-glycero-3-phosphoethanolamine (n-C18:1) + H2O → Sn-Glycero-3-phosphoethanolamine + H+ + Octadecenoate (n-C18:1) in the cytosol. Lysophospholipase L2 (2-acylglycerophosphoethanolamine, n-C18:1), no gene assigned.
- 2-Acyl-sn-glycero-3-phosphoglycerol (n-C16:1) + H2O → Glycerophosphoglycerol + H+ + Hexadecenoate (n-C16:1) in the cytosol. Lysophospholipase L2 (2-acylglycerophosphoglycerol, n-C16:1), no gene assigned.
- Glycerophosphoglycerol + H2O → Glycerol + Glycerol 3-phosphate + H+ in the cytosol. Glycerophosphodiester phosphodiesterase (Glycerophosphoglycerol) (EC 3.1.4.46), encoded by WP_010180087.1.
- 2-Acyl-sn-glycero-3-phosphoglycerol (n-C18:1) + H2O → Glycerophosphoglycerol + H+ + Octadecenoate (n-C18:1) in the cytosol. Lysophospholipase L2 (2-acylglycerophosphoglycerol, n-C18:1), no gene assigned.
- H2O + 1,2-dihexadec-9-enoyl-sn-glycerol 3-phosphate → 1,2-Diacyl-sn-glycerol (dihexadec-9-enoyl, n-C16:1) + Phosphate in the periplasm. Phosphatidate phosphatase (periplasmic, n-C16:1), no gene assigned.
- H2O + 1,2-dioctadec-11-enoyl-sn-glycerol 3-phosphate → 1,2-Diacyl-sn-glycerol (dioctadec-11-enoyl, n-C18:1) + Phosphate in the periplasm. Phosphatidate phosphatase (periplasmic, n-C18:1), no gene assigned.
- H2O + Phosphatidylglycerophosphate (dihexadec-9-enoyl, n-C16:1) → Phosphatidylglycerol (dihexadec-9-enoyl, n-C16:1) + Phosphate in the periplasm. Phosphatidylglycerol phosphate phosphatase (periplasm, n-C16:1) (EC 3.1.3.27), no gene assigned.
- H2O + Phosphatidylglycerol (dihexadec-9-enoyl, n-C16:1) → 2-Acyl-sn-glycero-3-phosphoglycerol (n-C16:1) + H+ + Hexadecenoate (n-C16:1) in the periplasm. Phospholipase A1 (phosphatidylglycerol, n-C16:1) (periplasm), no gene assigned.
- H2O + Phosphatidylglycerophosphate (dioctadec-11-enoyl, n-C18:1) → Phosphatidylglycerol (dioctadec-11-enoyl, n-C18:1) + Phosphate in the periplasm. Phosphatidylglycerol phosphate phosphatase (periplasm, n-C18:1) (EC 3.1.3.27), no gene assigned.
- H2O + Phosphatidylglycerol (dioctadec-11-enoyl, n-C18:1) → 2-Acyl-sn-glycero-3-phosphoglycerol (n-C18:1) + H+ + Octadecenoate (n-C18:1) in the periplasm. Phospholipase A1 (phosphatidylglycerol, n-C18:1) (periplasm), no gene assigned.
- H2O + 1,2-dioctadec-11-enoyl-sn-glycerol 3-phosphate → 2-octadec-11-enoyl-sn-glycerol 3-phosphate + Octadecenoate (n-C18:1) in the periplasm. Phospholipase A1 (phosphatidate, n-C18:1) (periplasm), no gene assigned.
- H2O + Phosphatidylethanolamine (didodecanoyl, n-C12:0) → 2-Acyl-sn-glycero-3-phosphoethanolamine (n-C12:0) + Dodecanoate (n-C12:0) + H+ in the periplasm. Phospholipase A1 (phosphatidylethanolamine, n-C12:0) (periplasm), no gene assigned.
- H2O + Phosphatidylethanolamine (ditetradecanoyl, n-C14:0) → 2-Acyl-sn-glycero-3-phosphoethanolamine (n-C14:0) + H+ + Tetradecanoate (n-C14:0) in the periplasm. Phospholipase A1 (phosphatidylethanolamine, n-C14:0) (periplasm), no gene assigned.
- H2O + Phosphatidylethanolamine (ditetradec-7-enoyl, n-C14:1) → 2-Acyl-sn-glycero-3-phosphoethanolamine (n-C14:1) + H+ + Tetradecenoate (n-C14:1) in the periplasm. Phospholipase A1 (phosphatidylethanolamine, n-C14:1) (periplasm), no gene assigned.
- H2O + Phosphatidylethanolamine (dihexadecanoyl, n-C16:0) → 2-Acyl-sn-glycero-3-phosphoethanolamine (n-C16:0) + H+ + Hexadecanoate (n-C16:0) in the periplasm. Phospholipase A1 (phosphatidylethanolamine, n-C16:0) (periplasm) (EC 3.1.1.32), no gene assigned.
- H2O + Phosphatidylethanolamine (dihexadec-9enoyl, n-C16:1) → 2-Acyl-sn-glycero-3-phosphoethanolamine (n-C16:1) + H+ + Hexadecenoate (n-C16:1) in the periplasm. Phospholipase A1 (phosphatidylethanolamine, n-C16:1) (periplasm), no gene assigned.
- H2O + Phosphatidylethanolamine (dioctadec-11-enoyl, n-C18:1) → 2-Acyl-sn-glycero-3-phosphoethanolamine (n-C18:1) + H+ + Octadecenoate (n-C18:1) in the periplasm. Phospholipase A1 (phosphatidylethanolamine, n-C18:1) (periplasm), no gene assigned.
- H2O + Phosphatidylglycerol (didodecanoyl, n-C12:0) → 2-Acyl-sn-glycero-3-phosphoglycerol (n-C12:0) + Dodecanoate (n-C12:0) + H+ in the periplasm. Phospholipase A1 (phosphatidylglycerol, n-C12:0) (periplasm), no gene assigned.
- H2O + Phosphatidylglycerol (ditetradecanoyl, n-C14:0) → 2-Acyl-sn-glycero-3-phosphoglycerol (n-C14:0) + H+ + Tetradecanoate (n-C14:0) in the periplasm. Phospholipase A1 (phosphatidylglycerol, n-C14:0) (periplasm), no gene assigned.
- H2O + Phosphatidylglycerol (dihexadecanoyl, n-C16:0) → 2-Acyl-sn-glycero-3-phosphoglycerol (n-C16:0) + H+ + Hexadecanoate (n-C16:0) in the periplasm. Phospholipase A1 (phosphatidylglycerol, n-C16:0) (periplasm), no gene assigned.
- H2O + Phosphatidylglycerol (dioctadecanoyl, n-C18:0) → 2-Acyl-sn-glycero-3-phosphoglycerol (n-C18:0) + H+ + Octadecanoate (n-C18:0) in the periplasm. Phospholipase A1 (phosphatidylglycerol, n-C18:0) (periplasm), no gene assigned.
- H2O + Phosphatidylethanolamine (dioctadecanoyl, n-C18:0) → 1-Acyl-sn-glycero-3-phosphoethanolamine (n-C18:0) + H+ + Octadecanoate (n-C18:0) in the periplasm. Phospholipase A2 (phosphatidylethanolamine, n-C18:0) (periplasm), no gene assigned.
- 1-Acyl-sn-glycero-3-phosphoethanolamine (n-C18:0) + H2O → Sn-Glycero-3-phosphoethanolamine + H+ + Octadecanoate (n-C18:0) in the periplasm. Lysophospholipase L1 (2-acylglycerophosphoethanolamine, n-C18:0) (periplasm), no gene assigned.

Genes: WP_010182082.1, WP_029209422.1, WP_010182176.1, WP_029209530.1, WP_010180087.1, WP_010183005.1, WP_010180179.1, WP_010178242.1